Biosynthesis of siderophore group nonribosomal peptides - Bacillus velezensis YAU B9601-Y2
KEGG pathway bya01053
Organism: Bacillus velezensis YAU B9601-Y2 (Prokaryotes > Bacteria > Bacilli > Bacillus)
Genes are placed on KEGG's reference pathway by orthology. The organism may not use every step.
Class: Metabolism > Metabolism of terpenoids and polyketides

[Reactions]
* Chorismate <=> Isochorismate (R01717, EC 5.4.4.2). Catalysed by isochorismate synthase: dhbC (BANAU_3093); menaquinone-specific isochorismate synthase: menF (BANAU_2995).
* Isochorismate => (2S,3S)-2,3-Dihydro-2,3-dihydroxybenzoate. Isochorismate + H2O <=> (2S,3S)-2,3-Dihydro-2,3-dihydroxybenzoate + Pyruvate (R03037, EC 3.3.2.1). Catalysed by bifunctional isochorismate lyase / aryl carrier protein: dhbB (BANAU_3091).
* (2S,3S)-2,3-Dihydro-2,3-dihydroxybenzoate => 2,3-Dihydroxybenzoate. (2S,3S)-2,3-Dihydro-2,3-dihydroxybenzoate + NAD+ <=> 2,3-Dihydroxybenzoate + NADH + H+ (R01505, EC 1.3.1.28). Catalysed by 2,3-dihydro-2,3-dihydroxybenzoate dehydrogenase: dhbA (BANAU_3094).
* 2,3-Dihydroxybenzoate => Enterochelin. 6 ATP + 3 2,3-Dihydroxybenzoate + 3 L-Serine <=> Enterochelin + 6 AMP + 6 Diphosphate (R07644, EC 6.3.2.14). Catalysed by bifunctional isochorismate lyase / aryl carrier protein: dhbB; 2,3-dihydroxybenzoate---[aryl-carrier protein] ligase: dhbE (BANAU_3092).

[Other genes on the map]
* dhbF (BANAU_3090): siderophore 2,3-dihydroxybenzoate/bacillibactin synthesis [K04780; EC 6.2.1.66]
